Ubiquinone and other terpenoid-quinone biosynthesis in unclassified Prevotella (metagenomic species pangenome msp_1174)
Subsystem of Gut microbiome atlas model msp_1174, a genome-scale metabolic model of unclassified Prevotella (metagenomic species pangenome msp_1174). It holds 8 reactions.
The model file names no subsystems; reactions are grouped by the subsystem or pathway that their identifiers have in BiGG, VMH, KEGG or MetaCyc, so a group may be only a fragment of its pathway.

reaction | equation | compartment | EC | gene rule | PMID
rxn00527: L-Tyrosine:2-oxoglutarate aminotransferase | 2-Oxoglutarate + L-Tyrosine <-> L-Glutamate + p-hydroxyphenylpyruvate | cytosol | 2.6.1.1, 2.6.1.1, 2.6.1.9, 2.6.1.5, 2.6.1.57, 2.6.1.9 | - | -
rxn01258: Chorismate hydroxymutase | Chorismate <-> Isochorismate | cytosol | 5.4.4.2, 5.4.99.6 | - | -
rxn11702: 2-succinyl-5-enolpyruvyl-6-hydroxy-3-cyclohexene-1-carboxylate | 2-Oxoglutarate + H+ + Isochorismate -> CO2 + 2-Succinyl-5-enolpyruvyl-6-hydroxy-3-cyclohexene-1-carboxylate | cytosol | 2.2.1.9 | - | -
rxn03397 | S-Adenosyl-L-methionine + 2-Octaprenyl-6-methoxy-1,4-benzoquinone -> S-Adenosyl-homocysteine + H+ + 2-Octaprenyl-3-methyl-6-methoxy-1,4-benzoquinone | cytosol | 2.1.1.- | - | -
rxn03893: Hydroxybenzoate octaprenyltransferase | 4-Hydroxybenzoate + Farnesylfarnesylgeraniol -> PPi + 3-Octaprenyl-4-hydroxybenzoate | cytosol | 2.5.1.- | - | -
rxn04673 | 1-4-Dihydroxy-2-naphthoate + Phytyl diphosphate -> CO2 + PPi + H+ + Demethylphylloquinone | cytosol | 2.5.1.- | - | -
rxn04674 | S-Adenosyl-L-methionine + Demethylphylloquinone -> S-Adenosyl-homocysteine + H+ + Vitamin K1 | cytosol | 2.1.1.- | - | -
rxn06831: s-adenosylmethione:2-demethylmenaquinol methyltransferase | S-Adenosyl-L-methionine + H+ + 2dmmq7 -> S-Adenosyl-homocysteine + mql7 | cytosol | 2.1.1.- | - | -